Organism: Homo sapiens
Modification: phosphorylation
Evidence: text mining, prediction, high-throughput screens or automatic expansion of pathway diagrams; not curated as such by hand; the effect may be indirect

Proteins and sites reported downstream:
1. MAP3K7: Thr187 [Sparser; PMID 22590573]

Upstream protein: KCNG1
Protein name: Voltage-gated potassium channel regulatory subunit KCNG1